D-ribose degradation in Tetzosporium hominis

Class: Carbohydrate metabolism. Proteins placed by automatic annotation (unreviewed entries).

Sub-pathway: D-ribose 5-phosphate from beta-D-ribopyranose
Step 1 of 2: D-ribose pyranase (EC 5.4.99.62). Genes: rbsD (CF394_06595, A0A264W4B8)
  beta-D-ribopyranose = beta-D-ribofuranose [RHEA:25432]
Step 2 of 2: ribokinase (EC 2.7.1.15). Genes: rbsK (CF394_06600, A0A264W4A0)
  D-ribose + ATP = D-ribose 5-phosphate + ADP + H(+) [RHEA:13697]
